# Cagra.0909s0012 targets

Organism: Capsella grandiflora
Source: PlantRegMap
Method: promoter scan with the factor's binding motif, no further support

Genes with the motif in their promoter (414):
Cagra.0007s0097, Cagra.0016s0003, Cagra.0026s0042, Cagra.0050s0056, Cagra.0050s0079, Cagra.0050s0130, Cagra.0050s0131, Cagra.0050s0135, Cagra.0053s0014, Cagra.0084s0019, Cagra.0084s0092, Cagra.0094s0039, Cagra.0096s0063, Cagra.0114s0012, Cagra.0117s0016, Cagra.0133s0112, Cagra.0147s0065, Cagra.0154s0022, Cagra.0154s0031, Cagra.0167s0001, Cagra.0179s0017, Cagra.0179s0024, Cagra.0202s0046, Cagra.0202s0059, Cagra.0210s0007,
Cagra.0216s0014, Cagra.0216s0022, Cagra.0216s0026, Cagra.0228s0014, Cagra.0228s0021, Cagra.0228s0067, Cagra.0239s0071, Cagra.0248s0014, Cagra.0248s0055, Cagra.0248s0080, Cagra.0248s0084, Cagra.0255s0030, Cagra.0263s0016, Cagra.0263s0024, Cagra.0268s0020, Cagra.0277s0002, Cagra.0301s0012, Cagra.0316s0071, Cagra.0342s0012, Cagra.0342s0057, Cagra.0363s0007, Cagra.0380s0005, Cagra.0402s0048, Cagra.0410s0008, Cagra.0410s0011,
Cagra.0417s0003, Cagra.0418s0013, Cagra.0434s0033, Cagra.0434s0034, Cagra.0448s0053, Cagra.0450s0005, Cagra.0450s0006, Cagra.0456s0007, Cagra.0493s0012, Cagra.0495s0041, Cagra.0498s0002, Cagra.0501s0004, Cagra.0534s0037, Cagra.0542s0037, Cagra.0542s0054, Cagra.0551s0042, Cagra.0562s0037, Cagra.0568s0044, Cagra.0568s0071, Cagra.0568s0128, Cagra.0568s0189, Cagra.0568s0218, Cagra.0570s0020, Cagra.0573s0003, Cagra.0578s0003,
Cagra.0578s0083, Cagra.0596s0014, Cagra.0609s0001, Cagra.0612s0092, Cagra.0628s0005, Cagra.0629s0023, Cagra.0664s0053, Cagra.0666s0023, Cagra.0666s0033, Cagra.0684s0013, Cagra.0684s0029, Cagra.0686s0057, Cagra.0686s0065, Cagra.0690s0004, Cagra.0716s0091, Cagra.0736s0006, Cagra.0753s0001, Cagra.0799s0050, Cagra.0799s0055, Cagra.0807s0001, Cagra.0808s0005, Cagra.0824s0054, Cagra.0824s0101, Cagra.0824s0120, Cagra.0834s0009,
Cagra.0839s0001, Cagra.0844s0040, Cagra.0846s0019, Cagra.0846s0027, Cagra.0876s0008, Cagra.0876s0027, Cagra.0876s0032, Cagra.0876s0033, Cagra.0882s0002, Cagra.0891s0011, Cagra.0891s0081, Cagra.0897s0096, Cagra.0909s0036, Cagra.0925s0024, Cagra.0925s0025, Cagra.0925s0044, Cagra.0925s0056, Cagra.0926s0081, Cagra.0946s0001, Cagra.0946s0021, Cagra.0993s0063, Cagra.0993s0064, Cagra.0993s0076, Cagra.0993s0103, Cagra.1013s0008,
Cagra.1013s0009, Cagra.1013s0032, Cagra.1013s0033, Cagra.1013s0045, Cagra.1013s0052, Cagra.1013s0070, Cagra.10277s0004, Cagra.10427s0017, Cagra.1062s0036, Cagra.10702s0002, Cagra.10702s0009, Cagra.1080s0020, Cagra.10840s0025, Cagra.1111s0019, Cagra.1125s0016, Cagra.1157s0004, Cagra.11598s0004, Cagra.11896s0001, Cagra.1194s0073, Cagra.12046s0001, Cagra.1225s0065, Cagra.1225s0084, Cagra.1225s0113, Cagra.1225s0114, Cagra.1225s0128,
Cagra.1226s0091, Cagra.1226s0100, Cagra.1232s0014, Cagra.1249s0009, Cagra.1262s0019, Cagra.1262s0020, Cagra.1264s0001, Cagra.1269s0002, Cagra.13056s0007, Cagra.1305s0015, Cagra.1317s0034, Cagra.1317s0078, Cagra.13578s0003, Cagra.1372s0032, Cagra.1372s0033, Cagra.13768s0001, Cagra.1378s0003, Cagra.1383s0045, Cagra.1383s0054, Cagra.1424s0003, Cagra.1472s0010, Cagra.14891s0001, Cagra.1504s0045, Cagra.1508s0006, Cagra.1508s0042,
Cagra.1508s0085, Cagra.1508s0157, Cagra.1508s0170, Cagra.1517s0006, Cagra.15322s0004, Cagra.1536s0013, Cagra.1562s0030, Cagra.1562s0037, Cagra.1595s0006, Cagra.1597s0005, Cagra.1597s0010, Cagra.16178s0001, Cagra.1626s0012, Cagra.1626s0013, Cagra.1626s0040, Cagra.1629s0016, Cagra.1636s0015, Cagra.1642s0005, Cagra.1655s0010, Cagra.16586s0001, Cagra.16630s0003, Cagra.1670s0002, Cagra.1671s0057, Cagra.1671s0081, Cagra.1671s0120,
Cagra.1671s0187, Cagra.1671s0330, Cagra.1696s0053, Cagra.1696s0054, Cagra.1699s0001, Cagra.1707s0020, Cagra.1725s0042, Cagra.1746s0001, Cagra.1772s0005, Cagra.1772s0006, Cagra.1772s0011, Cagra.1772s0032, Cagra.1809s0002, Cagra.1809s0003, Cagra.1822s0055, Cagra.18315s0009, Cagra.1838s0016, Cagra.1841s0007, Cagra.1850s0007, Cagra.1850s0031, Cagra.18548s0001, Cagra.1876s0005, Cagra.1891s0010, Cagra.1905s0006, Cagra.19171s0002,
Cagra.19571s0001, Cagra.1960s0006, Cagra.1961s0004, Cagra.1961s0040, Cagra.1981s0013, Cagra.1981s0045, Cagra.19940s0003, Cagra.2007s0020, Cagra.2026s0002, Cagra.2027s0004, Cagra.20571s0001, Cagra.20869s0005, Cagra.2097s0025, Cagra.2098s0011, Cagra.2098s0016, Cagra.21128s0001, Cagra.2117s0050, Cagra.21423s0001, Cagra.2171s0007, Cagra.2175s0040, Cagra.2179s0026, Cagra.2179s0055, Cagra.2186s0003, Cagra.2235s0009, Cagra.2236s0007,
Cagra.2240s0045, Cagra.2306s0006, Cagra.2306s0007, Cagra.2346s0016, Cagra.2374s0022, Cagra.2381s0022, Cagra.2381s0025, Cagra.23828s0002, Cagra.23907s0017, Cagra.2418s0013, Cagra.2418s0016, Cagra.24333s0004, Cagra.24333s0005, Cagra.2438s0041, Cagra.2440s0001, Cagra.2460s0032, Cagra.2471s0049, Cagra.2481s0016, Cagra.25146s0001, Cagra.2515s0041, Cagra.2515s0048, Cagra.2515s0049, Cagra.2519s0026, Cagra.2519s0027, Cagra.2542s0004,
Cagra.2552s0019, Cagra.2564s0027, Cagra.2584s0001, Cagra.2629s0005, Cagra.2629s0008, Cagra.26400s0001, Cagra.2654s0003, Cagra.2692s0014, Cagra.26949s0001, Cagra.27207s0001, Cagra.27691s0001, Cagra.2793s0010, Cagra.2848s0046, Cagra.28639s0002, Cagra.2913s0006, Cagra.2920s0004, Cagra.2925s0033, Cagra.2991s0053, Cagra.3025s0006, Cagra.3086s0004, Cagra.3145s0003, Cagra.3181s0011, Cagra.3285s0014, Cagra.3346s0032, Cagra.3346s0034,
Cagra.3346s0036, Cagra.3356s0080, Cagra.3366s0021, Cagra.3373s0024, Cagra.3374s0002, Cagra.3418s0017, Cagra.3467s0038, Cagra.3467s0042, Cagra.3501s0057, Cagra.3501s0102, Cagra.3501s0129, Cagra.3514s0018, Cagra.3527s0027, Cagra.3527s0037, Cagra.3527s0043, Cagra.3631s0003, Cagra.3631s0004, Cagra.3706s0051, Cagra.3706s0052, Cagra.3782s0009, Cagra.3782s0024, Cagra.3823s0023, Cagra.3924s0015, Cagra.3954s0004, Cagra.4003s0010,
Cagra.4003s0021, Cagra.4003s0025, Cagra.4006s0031, Cagra.4082s0033, Cagra.4091s0001, Cagra.4237s0015, Cagra.4238s0002, Cagra.4243s0013, Cagra.4247s0010, Cagra.4297s0002, Cagra.4348s0015, Cagra.4354s0024, Cagra.4395s0012, Cagra.4395s0126, Cagra.4395s0142, Cagra.4395s0173, Cagra.4396s0009, Cagra.4396s0021, Cagra.4396s0044, Cagra.4440s0003, Cagra.4476s0001, Cagra.4553s0026, Cagra.4554s0004, Cagra.4610s0001, Cagra.4694s0004,
Cagra.4694s0005, Cagra.4878s0005, Cagra.4962s0001, Cagra.5118s0010, Cagra.5133s0003, Cagra.5211s0002, Cagra.5249s0012, Cagra.5249s0013, Cagra.5414s0010, Cagra.5458s0001, Cagra.5527s0002, Cagra.5557s0002, Cagra.5647s0044, Cagra.5650s0004, Cagra.5650s0017, Cagra.5742s0006, Cagra.5742s0007, Cagra.5742s0016, Cagra.5862s0020, Cagra.6013s0001, Cagra.6160s0005, Cagra.6160s0006, Cagra.6160s0034, Cagra.6170s0017, Cagra.6254s0010,
Cagra.6372s0006, Cagra.6415s0003, Cagra.6612s0001, Cagra.6617s0012, Cagra.6624s0004, Cagra.6624s0027, Cagra.6624s0041, Cagra.6624s0042, Cagra.6722s0006, Cagra.6738s0001, Cagra.6745s0012, Cagra.6777s0008, Cagra.6777s0009, Cagra.6777s0029, Cagra.6845s0041, Cagra.7055s0004, Cagra.7094s0015, Cagra.7094s0017, Cagra.7156s0001, Cagra.7254s0003, Cagra.7254s0011, Cagra.7309s0005, Cagra.7352s0008, Cagra.7487s0003, Cagra.7786s0006,
Cagra.7985s0002, Cagra.7993s0003, Cagra.8005s0005, Cagra.8005s0013, Cagra.8367s0005, Cagra.8404s0003, Cagra.8472s0004, Cagra.8966s0001, Cagra.9070s0003, Cagra.9217s0034, Cagra.9245s0001, Cagra.9490s0021, Cagra.9757s0001, Cagra.9781s0005
